A KEGG organism pathway
Organism: Sinocyclocheilus anshuiensis (Eukaryotes > Animals > Fishes > Cypriniformes)
Projected from a reference pathway through KEGG orthologs, so not all of it need apply to this organism.

## Reaction sequence 1
1) Ammonia => Carbamoyl phosphate. 2 ATP + Ammonia + CO2 + H2O <=> 2 ADP + Orthophosphate + Carbamoyl phosphate (R00149, EC 6.3.4.16). Catalysed by carbamoyl-phosphate synthase (ammonia): 107660611.
2) Carbamoyl phosphate + L-Ornithine => L-Citrulline. Carbamoyl phosphate + L-Ornithine <=> Orthophosphate + L-Citrulline (R01398, EC 2.1.3.3). Catalysed by ornithine carbamoyltransferase: otc (107663890).
3) L-Citrulline + L-Aspartate => N-(L-Arginino)succinate. ATP + L-Citrulline + L-Aspartate <=> AMP + Diphosphate + N-(L-Arginino)succinate (R01954, EC 6.3.4.5). Catalysed by argininosuccinate synthase: ass1 (107687233), 107689608.
4) N-(L-Arginino)succinate => L-Arginine + Fumarate. N-(L-Arginino)succinate <=> Fumarate + L-Arginine (R01086, EC 4.3.2.1). Catalysed by argininosuccinate lyase: asl (107667439), 107673800.
5) L-Arginine => L-Ornithine + Urea. L-Arginine + H2O <=> L-Ornithine + Urea (R00551, EC 3.5.3.1). Catalysed by arginase: 107654916, arg2 (107675544), 107675670, arg1 (107684785).

## Reaction sequence 2 (genes listed for only part of it)
1) Ammonia => L-Glutamine. ATP + L-Glutamate + Ammonia <=> ADP + Orthophosphate + L-Glutamine (R00253, EC 6.3.1.2). Catalysed by glutamine synthetase: 107660462, 107662860, 107677515, 107677524, 107692327, 107700548, 107704001.
2) L-Glutamine => Carbamoyl phosphate. 2 ATP + L-Glutamine + HCO3- + H2O <=> 2 ADP + Orthophosphate + L-Glutamate + Carbamoyl phosphate (R00575, EC 6.3.5.5). Catalysed by carbamoyl-phosphate synthase / aspartate carbamoyltransferase / dihydroorotase: cad (107676241).
3) Carbamoyl phosphate => L-Citrulline. Reaction R01398 (otc), as in step 2 of reaction sequence 1.
4) L-Citrulline => N-(L-Arginino)succinate. Reaction R01954 (ass1, 107689608), as in step 3 of reaction sequence 1.
5) N-(L-Arginino)succinate => L-Arginine. Reaction R01086 (asl, 107673800), as in step 4 of reaction sequence 1.
6) L-Arginine => CO2 + Ammonia. Reaction R13308. No gene is listed for this step.

## Further reactions
* L-Glutamate => N-Acetyl-L-glutamate. Acetyl-CoA + L-Glutamate <=> CoA + N-Acetyl-L-glutamate (R00259, EC 2.3.1.1). Catalysed by N-acetylglutamate synthase: nags (107662425).
* N-Acetylornithine => L-Ornithine. N-Acetylornithine + H2O <=> Acetate + L-Ornithine (R00669, EC 3.5.1.14). Catalysed by aminoacylase: 107655273, 107698043.
* L-Glutamate <=> Ammonia. L-Glutamate + NAD+ + H2O <=> 2-Oxoglutarate + Ammonia + NADH + H+ (R00243, EC 1.4.1.3). Catalysed by glutamate dehydrogenase (NAD(P)+): glud1a (107666407), 107696868, 107698813, 107700126.
* L-Glutamate <=> Ammonia. L-Glutamate + NADP+ + H2O <=> 2-Oxoglutarate + Ammonia + NADPH + H+ (R00248, EC 1.4.1.3). Catalysed by glutamate dehydrogenase (NAD(P)+): glud1a, 107696868, 107698813, 107700126.
* L-Arginine <=> L-Citrulline. 2 L-Arginine + 4 Oxygen + 3 NADPH + 3 H+ <=> 2 Nitric oxide + 2 L-Citrulline + 3 NADP+ + 4 H2O (R00557, EC 1.14.13.39). Catalysed by nitric-oxide synthase, brain: 107668720, nos1 (107704495); nitric-oxide synthase, inducible: 107660266, 107666185, nos2b (107683435).
* L-Glutamine => Ammonia. L-Glutamine + H2O <=> L-Glutamate + Ammonia (R00256, EC 3.5.1.2, 6.3.5.5). Catalysed by glutaminase: 107653170, 107653599, 107657529, 107658399, 107660591, glsl (107666296), 107668075, 107687871, 107695273; carbamoyl-phosphate synthase / aspartate carbamoyltransferase / dihydroorotase: cad.
* 2-Oxoglutarate => L-Glutamate. L-Alanine + 2-Oxoglutarate <=> Pyruvate + L-Glutamate (R00258, EC 2.6.1.2). Catalysed by alanine transaminase: gptl (107672943), 107674759, 107690726, gpt (107691046), 107698943, 107701239.
* 2-Oxoglutarate => L-Glutamate. L-Aspartate + 2-Oxoglutarate <=> Oxaloacetate + L-Glutamate (R00355, EC 2.6.1.1). Catalysed by aspartate aminotransferase, cytoplasmic: 107665595, 107702745, 107702805; aspartate aminotransferase, mitochondrial: 107672286, got2a (107694944), got2b (107695336), 107702190.

The pathway described above: Arginine biosynthesis - Sinocyclocheilus anshuiensis
KEGG pathway sanh00220
Class: Metabolism > Amino acid metabolism

## Modules complete in this genome
* Urea cycle (M00029)
* Arginine biosynthesis, ornithine => arginine (M00844)
